One subsystem of AGORA2 Marinospirillum alkaliphilum DSM 21637, a genome-scale metabolic model of Marinospirillum alkaliphilum DSM 21637, version 2.01: 19 reactions and 15 genes.
Reactions are grouped by the subsystem they have in other AGORA2 strains.

1. 4-amino-4-deoxychorismate synthase, EC 2.6.1.85
   chorismate + L-glutamine → 4-amino-4-deoxychorismate + L-glutamate  (cytoplasm)
   Genes: BT114_RS13100 or BT114_RS13100 or BT114_RS00510

2. dihydrofolate synthase, EC 6.3.2.12
   ATP + Dihydropteroate + L-glutamate → ADP + 7,8-Dihydrofolate + H+ + phosphate  (cytoplasm)
   Genes: BT114_RS08445 and BT114_RS08445

3. dihydrofolate reductase, EC 1.5.1.3
   7,8-Dihydrofolate + NADP+ ⇌ Folate + NADPH  (cytoplasm)
   Genes: BT114_RS03945 or BT114_RS06020

4. Dihydrofolate Reductase, EC 1.5.1.3
   7,8-Dihydrofolate + H+ + NADPH ⇌ NADP+ + 5,6,7,8-Tetrahydrofolate  (cytoplasm)
   Genes: BT114_RS03945 or BT114_RS06020

5. TetrahydrofolateL-glutamate gamma-ligase (ADP-forming), EC 6.3.2.17
   ATP + L-glutamate + 5,6,7,8-Tetrahydrofolate → ADP + H+ + phosphate + Tetrahydrofolyl-[Glu](2)  (cytoplasm)
   Genes: BT114_RS08445 and BT114_RS08445

6. Folylpolyglutamate Synthetase (10Fthf), EC 6.3.2.17
   10-Formyltetrahydrofolate + ATP + 4 L-glutamate → 10-formyltetrahydrofolate-[Glu](5) + ADP + 3 H2O + H+ + phosphate  (cytoplasm)
   Genes: BT114_RS08445 and BT114_RS08445

7. dihydroneopterin aldolase, EC 4.1.2.25
   Dihydroneopterin → 2-Amino-4-hydroxy-6-hydroxymethyl-7,8-dihydropteridine + glycolaldehyde  (cytoplasm)
   Genes: BT114_RS04940

8. dihydropteroate synthase, EC 2.5.1.15
   2-Amino-4-hydroxy-6-hydroxymethyl-7,8-dihydropteridine + 4-Aminobenzoate → Dihydropteroate + H2O  (cytoplasm)
   Genes: BT114_RS10665

9. 2-amino-4-hydroxy-6-hydroxymethyldihydropteridine diphosphokinase, EC 2.7.6.3
   2-Amino-4-hydroxy-6-hydroxymethyl-7,8-dihydropteridine + ATP → 2-Amino-4-hydroxy-6-hydroxymethyl-7,8-dihydropteridine diphosphate + AMP + H+  (cytoplasm)
   Genes: BT114_RS06930 or BT114_RS04935

10. dihydropteroate synthase, EC 2.5.1.15
   2-Amino-4-hydroxy-6-hydroxymethyl-7,8-dihydropteridine diphosphate + 4-Aminobenzoate → Dihydropteroate + Diphosphate  (cytoplasm)
   Genes: BT114_RS10665

11. 5-Formethyltetrahydrofolate Cyclo-Ligase, EC 6.3.3.2
   5-formyltetrahydrofolate(2-) + ATP → ADP + 5,10-Methenyltetrahydrofolate + phosphate  (cytoplasm)
   Genes: BT114_RS07480

12. Methenyltetrahydrofolate Cyclohydrolase, EC 3.5.4.9
   H2O + 5,10-Methenyltetrahydrofolate ⇌ 10-Formyltetrahydrofolate + H+  (cytoplasm)
   Genes: BT114_RS02230 and BT114_RS02230

13. formyltetrahydrofolate deformylase, EC 3.5.1.10
   10-Formyltetrahydrofolate + H2O → Formate + H+ + 5,6,7,8-Tetrahydrofolate  (cytoplasm)
   Genes: BT114_RS14485

14. Methylenetetrahydrofolate Dehydrogenase (NADP), EC 1.5.1.5
   5,10-Methylenetetrahydrofolate + NADP+ ⇌ 5,10-Methenyltetrahydrofolate + NADPH  (cytoplasm)
   Genes: BT114_RS02230 and BT114_RS02230

15. methylenetetrahydrofolate reductase NADPH2, EC 1.5.1.20
   5-Methyltetrahydrofolate + NADP+ ⇌ 2 H+ + 5,10-Methylenetetrahydrofolate + NADPH  (cytoplasm)
   Genes: BT114_RS07335

16. GTP 7, 8-8, 9-Dihydrolase, EC 3.5.4.16
   GTP + H2O → Formamidopyrimidine nucleoside triphosphate  (cytoplasm)
   Genes: BT114_RS12320 or BT114_RS09170

17. Formamidopyrimidine Nucleoside Triphosphate 7, 8-8, 9-Dihydrolase, EC 3.5.4.16
   Formamidopyrimidine nucleoside triphosphate + H2O → 2,5-Diaminopyrimidine nucleoside triphosphate + Formate + H+  (cytoplasm)
   Genes: BT114_RS12320 or BT114_RS09170

18. GTP 7, 8-8, 9-Dihydrolase, EC 3.5.4.16
   2,5-Diaminopyrimidine nucleoside triphosphate → 2,5-Diamino-6-(5-triphosphoryl-3,4-trihydroxy-2-oxopentyl)- amino-4-oxopyrimidine  (cytoplasm)
   Genes: BT114_RS12320 or BT114_RS09170

19. 2-Amino-4-Hydroxy-6- (Erythro-1, 2, 3-Trihydroxypropyl) Dihydropteridine Triphosphate 7, 8-8, 9-Dihydrolase, EC 3.5.4.16
   7,8-dihydroneopterin 3-triphosphate(4-) + H2O → 2,5-Diamino-6-(5-triphosphoryl-3,4-trihydroxy-2-oxopentyl)- amino-4-oxopyrimidine  (cytoplasm)
   Genes: BT114_RS12320 or BT114_RS09170

Subsystem: Folate metabolism